Protein biosynthesis > ribosome biogenesis > large ribosomal subunit (LSU) > LSU processome > pre-60S ribosomal subunit nuclear assembly > assembly factor (NOP15)
Cucumis sativus, MapMan bin assignment (MapMan store resource 536)

Identifier: 17.1.2.2.1.7
Parent bin: Protein biosynthesis > ribosome biogenesis > large ribosomal subunit (LSU) > LSU processome > pre-60S ribosomal subunit nuclear assembly

Genes assigned to this bin (1):
- csav3_6g004080
